Pathway: Quorum sensing - Mycobacterium lepromatosis
KEGG pathway mlm02024
Organism: Mycobacterium lepromatosis (Prokaryotes > Bacteria > Actinomycetota > Mycobacterium)
Genes are placed on KEGG's reference pathway by orthology. The organism may not use every step.
Class: Cellular Processes > Cellular community - prokaryotes

Genes
- trpE (MLPF_1803): anthranilate synthase component I [K01657; EC 4.1.3.27]
- aroG (MLPF_1361): 3-deoxy-7-phosphoheptulonate synthase class II [K01626; EC 2.5.1.54]
- fadD15 (MLPF_1352): long-chain fatty acid--CoA ligase [K01897; EC 6.2.1.3]
- crp (MLPF_2618): cAMP receptor protein [K10914]
- ribD (MLPF_0764): bifunctional diaminohydroxyphosphoribosylaminopyrimidine deaminase/5-amino-6-(5-phosphoribosylamino)uracil reductase [K11752; EC 3.5.4.26, 1.1.1.193]
- MLPF_0694: lipoprotein [K02035]
- yidC (MLPF_3429): protein translocase component YidC [K03217]
- secE (MLPF_2418): protein translocase subunit SecE [K03073]
- secG (MLPF_0792): protein-export membrane protein SecG [K03075]
- secY (MLPF_2329): protein translocase subunit SecY [K03076]
- yajC (MLPF_0691): preprotein translocase subunit YajC [K03210]
- secA (MLPF_1215): protein translocase subunit SecA 1 [K03070; EC 7.4.2.8]
- secA (MLPF_3137): accessory Sec system translocase SecA2 [K03070; EC 7.4.2.8]
- ftsY (MLPF_1701): signal recognition particle-docking protein FtsY [K03110]
- ffh (MLPF_1707): signal recognition particle protein [K03106; EC 3.6.5.4]
